Organism: Rhizobium favelukesii. Proteins placed by automatic annotation (unreviewed entries).

Member: glucosamine-1-phosphate N-acetyltransferase (EC 2.3.1.157); UDP-N-acetylglucosamine diphosphorylase (EC 2.7.7.23). Genes: glmU (LPU83_2452, W6RA36)
  alpha-D-glucosamine 1-phosphate + acetyl-CoA = N-acetyl-alpha-D-glucosamine 1-phosphate + CoA + H(+) [RHEA:13725]
  N-acetyl-alpha-D-glucosamine 1-phosphate + UTP + H(+) = UDP-N-acetyl-alpha-D-glucosamine + diphosphate [RHEA:13509]
Member: UDP-3-O-(3-hydroxymyristoyl)glucosamine N-acyltransferase (EC 2.3.1.191). Genes: lpxD (LPU83_2573, W6RAD9)
  a UDP-3-O-[(3R)-3-hydroxyacyl]-alpha-D-glucosamine + a (3R)-hydroxyacyl-[ACP] = a UDP-2-N,3-O-bis[(3R)-3-hydroxyacyl]-alpha-D-glucosamine + holo-[ACP] + H(+) [RHEA:53836]

Pathway: LPS lipid A biosynthesis (bacterial outer membrane biogenesis) in Rhizobium favelukesii.
